MapMan bin: RNA biosynthesis > transcriptional regulation > NIN-like  transcription factor superfamily
Species: Spirodela polyrhiza
Database: MapMan bin assignment (PLAZA 5.0)
Identifier: 15.5.6
Parent bin: RNA biosynthesis > transcriptional regulation
Child terms with annotated genes: RNA biosynthesis > transcriptional regulation > NIN-like  transcription factor superfamily > transcription factor (RKD) (6); RNA biosynthesis > transcriptional regulation > NIN-like  transcription factor superfamily > transcription factor (NLP) (4)

RNA biosynthesis > transcriptional regulation > NIN-like  transcription factor superfamily > transcription factor (RKD) (6):
- Spipo0G0052500
- Spipo11G0047200
- Spipo18G0015900
- Spipo19G0027200
- Spipo1G0056000
- Spipo9G0014400

RNA biosynthesis > transcriptional regulation > NIN-like  transcription factor superfamily > transcription factor (NLP) (4):
- Spipo11G0046200
- Spipo13G0014600
- Spipo14G0026000
- Spipo17G0032300
